Organism: Zea mays
Source: MapMan bin assignment (MapMan store resource 537)

Genes assigned to this bin (4):
- LOC100193624 (Terpenoid synthases superfamily protein)
- LOC100274412 (uncharacterized LOC100274412)
- LOC100284678 (NADH dehydrogenase (ubiquinone) complex I, assembly factor 6 pseudogene)
- LOC103629366 (NADH dehydrogenase (ubiquinone) complex I, assembly factor 6)

MapMan bin: Cellular respiration > oxidative phosphorylation > NADH dehydrogenase complex > assembly > assembly factor (NDUFAF6)
Identifier: 2.4.1.5.7
Parent bin: Cellular respiration > oxidative phosphorylation > NADH dehydrogenase complex > assembly
